Pathway: Herpes simplex virus 1 infection - Phaenicophaeus curvirostris (chestnut-breasted malkoha)
KEGG pathway pcur05168
Organism: Phaenicophaeus curvirostris (chestnut-breasted malkoha) (Eukaryotes > Animals > Birds > other Neoaves)
Projected from a reference pathway through KEGG orthologs, so not all of it need apply to this organism.
Only part of this genome's gene assignments is listed here.
Class: Human Diseases > Infectious disease: viral

Interactions and regulation (reference wiring, genes placed by orthology)
TRAF2/TRAF5 acts indirectly on CHUK/IKBKB (phosphorylation).
CHUK/IKBKB phosphorylates NFKBIA.
ITGB3 activates SRC.
SRC activates SYK.
SYK activates CARD9.
138720022 [TLR2]/138732034 [TLR2] activates MYD88.
MYD88 activates the complex of IRAK4 + TRAF6.
The complex of IRAK4 + TRAF6 activates CHUK and the complex of TAB1/TAB2 + MAP3K7.
The complex of TAB1/TAB2 + MAP3K7 activates CHUK/IKBKB.
NFKB1 induces expression of BIRC2 and NFKB1.
NFKB1 induces expression of 138731493 [IL1B], 138729527 [CCL5], IL6 and IL12B/138719652 [IL12B].
TRAF3 activates TBK1.
PPP1CB/PPP1CA/PPP1CC inhibits EIF2S1 by dephosphorylation.
2-5A activates RNASEL.
JAK1/JAK2 activates STAT1 by phosphorylation.
SOCS3 inhibits JAK1/138734058 [TYK2].
JAK1/138734058 [TYK2] activates STAT1 by phosphorylation.
SRPK1 activates SRSF1 group (SRSF1, SRSF3, SRSF5, SRSF6, SRSF4, SRSF7, 138721270 [SRSF4_5_6], 138718414 [SRSF7]) by phosphorylation.
PIK3CA group (PIK3CA, PIK3CB, PIK3CD, PIK3R3, PIK3R2, PIK3R1) activates Phosphatidylinositol-3,4,5-trisphosphate.
Phosphatidylinositol-3,4,5-trisphosphate activates AKT3/AKT1/138734724 [AKT].
AKT3/AKT1/138734724 [AKT] inhibits the complex of TSC1 + TSC2.
The complex of TSC1 + TSC2 inhibits RHEB.
RHEB activates MTOR.
MTOR inhibits EIF4EBP1.
138725648 [TNFRSF1A] indirectly activates TRADD.
CASP8 activates CASP3 and BID.
BID activates BAK1.
BAK1 activates CYCS.
CYCS activates CASP9.
CASP9 activates CASP3.
BCL2 inhibits BAK1.
APAF1 activates CASP9.

Genes
PIK3CA (138724704): phosphatidylinositol-4,5-bisphosphate 3-kinase catalytic subunit alpha/beta/delta [K00922; EC 2.7.1.153]
PIK3CB (138724960): phosphatidylinositol-4,5-bisphosphate 3-kinase catalytic subunit alpha/beta/delta [K00922; EC 2.7.1.153]
PIK3CD (138729995): phosphatidylinositol-4,5-bisphosphate 3-kinase catalytic subunit alpha/beta/delta [K00922; EC 2.7.1.153]
RNASEL (138723526): ribonuclease L [K01165]
APAF1 (138718514): apoptotic protease-activating factor [K02084]
BCL2 (138718867): apoptosis regulator Bcl-2 [K02161]
CASP3 (138720111): caspase 3 [K02187; EC 3.4.22.56]
NFKB1 (138719952): nuclear factor NF-kappa-B p105 subunit [K02580]
PIK3R3 (138723687): phosphoinositide-3-kinase regulatory subunit alpha/beta/delta [K02649]
PIK3R2 (138731824): phosphoinositide-3-kinase regulatory subunit alpha/beta/delta [K02649]
PIK3R1 (138733511): phosphoinositide-3-kinase regulatory subunit alpha/beta/delta [K02649]
138725648: tumor necrosis factor receptor superfamily member 1A [K03158]
TRADD (138726482): tumor necrosis factor receptor type 1-associated DEATH domain protein [K03171]
TRAF2 (138729136): TNF receptor-associated factor 2 [K03173; EC 2.3.2.27]
TRAF3 (138721583): TNF receptor-associated factor 3 [K03174]
TRAF6 (138721210): TNF receptor-associated factor 6 [K03175; EC 2.3.2.27]
EIF2S1 (138721272): translation initiation factor 2 subunit 1 [K03237]
EIF2B5 (138724444): translation initiation factor eIF-2B subunit epsilon [K03240]
EIF2B3 (138723665): translation initiation factor eIF-2B subunit gamma [K03241]
EIF2B2 (138721475): translation initiation factor eIF-2B subunit beta [K03754]
C3 (138733990): complement component 3 [K03990]
FASLG (138723139): tumor necrosis factor ligand superfamily member 6 [K04389]
CASP8 (138722527): caspase 8 [K04398; EC 3.4.22.61]
CASP9 (138730107): caspase 9 [K04399; EC 3.4.22.62]
TAB1 (138720042): TAK1-binding protein 1 [K04403]
TAB2 (138718020): TAK1-binding protein 2 [K04404]
MAP3K7 (138717618): mitogen-activated protein kinase kinase kinase 7 [K04427; EC 2.7.11.25]
JAK2 (138733747): Janus kinase 2 [K04447; EC 2.7.10.2]
AKT3 (138718144): RAC serine/threonine-protein kinase [K04456; EC 2.7.11.1]
AKT1 (138721626): RAC serine/threonine-protein kinase [K04456; EC 2.7.11.1]
138734724: RAC serine/threonine-protein kinase [K04456; EC 2.7.11.1]
CHUK (138724008): inhibitor of nuclear factor kappa-B kinase subunit alpha [K04467; EC 2.7.11.10]
138731493: interleukin 1 beta [K04519]
BCL2L1 (138728321): Bcl-2-like 1 (apoptosis regulator Bcl-X) [K04570]
IFNG (138716599): interferon gamma [K04687]
SOCS3 (138728880): suppressor of cytokine signaling 3 [K04696]
BID (138722663): BH3 interacting domain death agonist [K04726]
MYD88 (138721805): myeloid differentiation primary response protein MyD88 [K04729]
IRAK4 (138717941): interleukin-1 receptor-associated kinase 4 [K04733; EC 2.7.11.1]
NFKBIA (138721407): NF-kappa-B inhibitor alpha [K04734]
TLR3 (138720099): toll-like receptor 3 [K05401]
IL6 (138721712): interleukin 6 [K05405]
TBK1 (138718588): TANK-binding kinase 1 [K05410; EC 2.7.11.10]
138719652: interleukin 12B [K05425]
IL12B (138727029): interleukin 12B [K05425]
SRC (138728267): tyrosine-protein kinase Src [K05704; EC 2.7.10.2]
SYK (138733043): spleen tyrosine kinase [K05855; EC 2.7.10.2]
NECTIN1 (138730804): poliovirus receptor-related protein 1 [K06081]
PPP1CB (138718257): serine/threonine-protein phosphatase PP1 catalytic subunit [K06269; EC 3.1.3.16]
PPP1CA (138720833): serine/threonine-protein phosphatase PP1 catalytic subunit [K06269; EC 3.1.3.16]
PPP1CC (138728194): serine/threonine-protein phosphatase PP1 catalytic subunit [K06269; EC 3.1.3.16]
ITGB3 (138731191): integrin beta 3 [K06493]
CD74 (138726916): CD74 antigen [K06505]
MTOR (138729988): serine/threonine-protein kinase mTOR [K07203; EC 2.7.11.1]
EIF4EBP1 (138731631): eukaryotic translation initiation factor 4E binding protein 1 [K07205]
TSC1 (138729222): tuberous sclerosis 1 [K07206]
TSC2 (138727498): tuberous sclerosis 2 [K07207]
RHEB (138721826): Ras homolog enriched in brain [K07208]
IKBKB (138731441): inhibitor of nuclear factor kappa-B kinase subunit beta [K07209; EC 2.7.11.10]
PTPN11 (138728186): tyrosine-protein phosphatase non-receptor type 11 [K07293; EC 3.1.3.48]
138730003: tyrosine-protein phosphatase non-receptor type 11 [K07293; EC 3.1.3.48]
PDIA3 (138725608): protein disulfide-isomerase A3 [K08056; EC 5.3.4.1]
CALR (138734664): calreticulin [K08057]
CYCS (138722275): cytochrome c [K08738]
POU2F1 (138727201): POU domain transcription factor, class 2 [K09364]
POU2F3 (138730803): POU domain transcription factor, class 2 [K09364]
TRAF5 (138718374): TNF receptor-associated factor 5 [K09849]
138720022: toll-like receptor 2 type-1 [K10159]
138732034: toll-like receptor 2 [K10159]
JAK1 (138723051): Janus kinase 1 [K11217; EC 2.7.10.2]
138734058: non-receptor tyrosine-protein kinase TYK2 [K11219; EC 2.7.10.2]
STAT1 (138722501): signal transducer and activator of transcription 1 [K11220]
138729527: C-C motif chemokine 5 [K12499]
IFIH1 (138722720): interferon-induced helicase C domain-containing protein 1 [K12647; EC 5.6.2.6]
CARD9 (138729241): caspase recruitment domain-containing protein 9 [K12794]
ALYREF (138728985): THO complex subunit 4 [K12881]
SRSF1 (138729471): serine/arginine-rich splicing factor 1 [K12890]
SRSF3 (138730527): serine/arginine-rich splicing factor 3 [K12892]
138721270: serine/arginine-rich splicing factor 4/5/6 [K12893]
SRSF5 (138721317): serine/arginine-rich splicing factor 4/5/6 [K12893]
SRSF6 (138728417): serine/arginine-rich splicing factor 4/5/6 [K12893]
SRSF4 (138730240): serine/arginine-rich splicing factor 4/5/6 [K12893]
SRSF7 (138718413): serine/arginine-rich splicing factor 7 [K12896]
138718414: serine/arginine-rich splicing factor 7 [K12896]
BAK1 (138730640): Bcl-2 homologous antagonist/killer [K14021]
SRPK1 (138730494): serine/threonine-protein kinase SRPK1 [K15409; EC 2.7.11.1]
BIRC2 (138735430): baculoviral IAP repeat-containing protein 2/3 [K16060]
